Pathway: Bacterial invasion of epithelial cells - Seriola dumerili (greater amberjack)
KEGG pathway sdu05100
Organism: Seriola dumerili (greater amberjack) (Eukaryotes > Animals > Fishes > other Teleostei)
Projected from a reference pathway through KEGG orthologs, so not all of it need apply to this organism.
Class: Human Diseases > Infectious disease: bacterial

Many pathogenic bacteria can invade phagocytic and non-phagocytic cells and colonize them intracellularly, then become disseminated to other cells. Invasive bacteria induce their own uptake by non-phagocytic host cells (e.g. epithelial cells) using two mechanisms referred to as zipper model and trigger model. Listeria, Staphylococcus, Streptococcus, and Yersinia are examples of bacteria that enter using the zipper model. These bacteria express proteins on their surfaces that interact with cellular receptors, initiating signalling cascades that result in close apposition of the cellular membrane around the entering bacteria. Shigella and Salmonella are the examples of bacteria entering cells using the trigger model. These bacteria use type III secretion systems to inject protein effectors that interact with the actin cytoskeleton.

Interactions and regulation (reference wiring, genes placed by orthology):
* si:dkey-30c15.12/111236417 [CDH1] activates ctnnb1/111222989 [CTNNB1].
* ctnnb1/111222989 [CTNNB1] is linked to ctnna1/ctnna2 and arhgap10 (relation type not given).
* arhgap10 activates actb1/actb2/111239358 [ACTB_G1].
* cbl/111217085 [CBL] ubiquitinates met.
* met phosphorylates gab1/111233334 [GAB1].
* gab1/111233334 [GAB1] activates pik3r3b group (pik3r3b, pik3r2, pik3r1, pik3ca, pik3cd, pik3cb, 111228984 [PIK3R1_2_3], 111235342 [PIK3R1_2_3], 111236942 [PIK3R1_2_3], 111228886 [PIK3CA_B_D], zgc:158659) and crkl/crk/111233089 [CRK].
* pik3r3b group activates cdc42l group (cdc42l, 111221873 [CDC42], 111233205 [CDC42], 111234891 [CDC42]).
* cdc42l group activates waslb/wasla/si:dkey-197j19.6.
* waslb/wasla/si:dkey-197j19.6 activates actr2 group (actr2, actr2a, actr3b, arpc5b, arpc4l, arpc4, arpc3, arpc2, zgc:101810, 111218349 [ACTR3], 111232655 [ACTR3], 111233954 [ARPC5], 111216680 [ARPC1A_B], 111216704 [ARPC1A_B], zgc:86896).
* actr2 group activates actb1/actb2/111239358 [ACTB_G1].
* crkl/crk/111233089 [CRK] activates dock1.
* dock1 activates rac1a/111227294 [RAC1].
* rac1a/111227294 [RAC1] activates wasf1/wasf2.
* wasf1/wasf2 activates actr2 group.
* src/111233537 [SRC] activates hcls1/cttn and ptk2aa.
* hcls1/cttn activates dnm3b group (dnm3b, dnm3a, dnm1a, dnm2a, 111237442 [DNM1_3], 111229284 [DNM2]).
* ptk2aa activates bcar1.
* bcar1 phosphorylates 111221651 [PXN]/111227470 [PXN].
* 111221651 [PXN]/111227470 [PXN] activates actb1/actb2/111239358 [ACTB_G1].
* fn1a/fn1b activates itga5 group (itga5, itgb1a, 111221828 [ITGA5], 111233864 [ITGB1]).
* itga5 group activates ilk/111232291 [ILK].
* ilk/111232291 [ILK] phosphorylates 111221651 [PXN]/111227470 [PXN].
* arhgef26 activates rhogd/rhogb.
* rhogd/rhogb activates elmo1/elmo2/elmo3.
* elmo1/elmo2/elmo3 activates dock1.
* rhoab group (rhoab, 111218956 [RHOA], 111222939 [RHOA], 111233774 [RHOA]) activates actb1/actb2/111239358 [ACTB_G1].
* 111219856 [VCL]/111234345 [VCL] activates actb1/actb2/111239358 [ACTB_G1].

Genes:
* pik3ca (111216431): phosphatidylinositol 4,5-bisphosphate 3-kinase catalytic subunit alpha isoform [K00922; EC 2.7.1.153]
* pik3cd (111219094): phosphatidylinositol 4,5-bisphosphate 3-kinase catalytic subunit delta isoform [K00922; EC 2.7.1.153]
* 111228886: phosphatidylinositol 4,5-bisphosphate 3-kinase catalytic subunit alpha isoform [K00922; EC 2.7.1.153]
* pik3cb (111232818): phosphatidylinositol 4,5-bisphosphate 3-kinase catalytic subunit beta isoform [K00922; EC 2.7.1.153]
* zgc:158659 (111236831): phosphatidylinositol 4,5-bisphosphate 3-kinase catalytic subunit alpha isoform-like [K00922; EC 2.7.1.153]
* dnm3b (111229176): dynamin-3-like [K01528; EC 3.6.5.5]
* dnm3a (111236185): dynamin-3 isoform X1 [K01528; EC 3.6.5.5]
* 111237442: dynamin-1-like isoform X1 [K01528; EC 3.6.5.5]
* dnm1a (111239557): dynamin-1 isoform X1 [K01528; EC 3.6.5.5]
* 111222989: catenin beta-1-like [K02105]
* ctnnb1 (111227669): catenin beta-1 isoform X1 [K02105]
* pik3r3b (111227486): phosphatidylinositol 3-kinase regulatory subunit gamma isoform X1 [K02649]
* pik3r2 (111228846): phosphoinositide-3-kinase regulatory subunit alpha/beta/delta [K02649]
* 111228984: phosphoinositide-3-kinase regulatory subunit alpha/beta/delta [K02649]
* 111235342: phosphoinositide-3-kinase regulatory subunit alpha/beta/delta [K02649]
* 111236942: phosphoinositide-3-kinase regulatory subunit alpha/beta/delta [K02649]
* pik3r1 (111239022): phosphatidylinositol 3-kinase regulatory subunit alpha isoform X1 [K02649]
* rac1a (111220230): ras-related C3 botulinum toxin substrate 1 [K04392]
* 111227294: ras-related C3 botulinum toxin substrate 1-like [K04392]
* 111221873: cell division control protein 42 homolog isoform X1 [K04393]
* cdc42l (111230104): cell division control protein 42 homolog [K04393]
* 111233205: cell division control protein 42 homolog [K04393]
* 111234891: cell division control protein 42 homolog isoform X1 [K04393]
* crkl (111233069): crk-like protein [K04438]
* 111233089: C-crk adapter molecule crk [K04438]
* crk (111238220): C-crk adapter molecule crk [K04438]
* 111218956: rho-related GTP-binding protein RhoA-C-like [K04513]
* 111222939: transforming protein RhoA [K04513]
* rhoab (111230710): rho-related GTP-binding protein RhoA-B-like [K04513]
* 111233774: rho-related GTP-binding protein RhoA-C [K04513]
* clta (111229251): clathrin light chain A [K04644]
* cltb (111226748): clathrin light chain B [K04645]
* cltca (111222255): clathrin heavy chain [K04646]
* 111222565: clathrin heavy chain [K04646]
* cltcl1 (111236469): clathrin heavy chain [K04646]
* 111217085: E3 ubiquitin-protein ligase CBL-like [K04707; EC 2.3.2.27]
* cbl (111228025): E3 ubiquitin-protein ligase CBL isoform X1 [K04707; EC 2.3.2.27]
* met (111220524): hepatocyte growth factor receptor [K05099; EC 2.7.10.1]
* si:dkey-30c15.12 (111228639): B-cadherin-like [K05689]
* 111236417: B-cadherin-like [K05689]
* ctnna1 (111226790): catenin alpha-1 [K05691]
* ctnna2 (111231382): catenin alpha-2 isoform X1 [K05691]
* actb1 (111216734): actin, cytoplasmic 2 [K05692]
* actb2 (111230355): actin, cytoplasmic 1 [K05692]
* 111239358: actin, non-muscle 6.2 [K05692]
* 111219856: vinculin isoform X1 [K05700]
* 111234345: vinculin-like isoform X1 [K05700]
* 111233537: proto-oncogene tyrosine-protein kinase Src-like isoform X1 [K05704; EC 2.7.10.2]
* src (111235128): proto-oncogene tyrosine-protein kinase Src isoform X1 [K05704; EC 2.7.10.2]
* fn1a (111218037): fibronectin-like [K05717]
* fn1b (111238642): fibronectin-like isoform X1 [K05717]
* itgb1a (111228213): integrin beta-1 isoform X1 [K05719]
* 111233864: integrin beta-1-like [K05719]
* ptk2aa (111223196): focal adhesion kinase 1-like isoform X1 [K05725; EC 2.7.10.2]
* bcar1 (111234832): breast cancer anti-estrogen resistance protein 1 isoform X1 [K05726]
* wasf2 (111223491): wiskott-Aldrich syndrome protein family member 2 [K05748]
* wasf1 (111239134): wiskott-Aldrich syndrome protein family member 1 isoform X1 [K05753]
* arpc5b (111216772): actin-related protein 2/3 complex subunit 5 [K05754]
* 111233954: actin-related protein 2/3 complex subunit 5-like [K05754]
* arpc4l (111221691): actin-related protein 2/3 complex subunit 4 [K05755]
* arpc4 (111221950): actin-related protein 2/3 complex subunit 4-like [K05755]
* arpc3 (111238938): actin-related protein 2/3 complex subunit 3 [K05756]
* 111216680: actin-related protein 2/3 complex subunit 1B-like [K05757]
* 111216704: actin-related protein 2/3 complex subunit 1A [K05757]
* zgc:86896 (111236266): actin-related protein 2/3 complex subunit 1A-like [K05757]
* arpc2 (111236716): actin-related protein 2/3 complex subunit 2 [K05758]
* 111221651: paxillin-like [K05760]
* 111227470: paxillin-like isoform X1 [K05760]
* hcls1 (111224655): src substrate cortactin-like [K06106]
* cttn (111225417): src substrate cortactin isoform X1 [K06106]
* 111232291: integrin-linked protein kinase [K06272; EC 2.7.11.1]
* ilk (111234414): integrin-linked protein kinase-like [K06272; EC 2.7.11.1]
* cav1 (111220536): caveolin-1 [K06278]
* shc1 (111230117): SHC-transforming protein 1 isoform X1 [K06279]
* 111221828: integrin alpha-5-like isoform X1 [K06484]
* itga5 (111235100): integrin alpha-5-like [K06484]
* rhogd (111226500): rho-related GTP-binding protein RhoG-like [K07863]
* rhogb (111239519): rho-related GTP-binding protein RhoG-like [K07863]
* gab1 (111216616): GRB2-associated-binding protein 1 [K09593]
* 111233334: GRB2-associated-binding protein 1 [K09593]
* elmo1 (111223159): engulfment and cell motility protein 1 [K12366]
* cav2 (111220534): caveolin-2 [K12958]
* cav4a (111222816): caveolin-2-like [K12958]
* cav4b (111230734): caveolin-2-like [K12958]
* cav3 (111222144): caveolin-3 [K12959]
* 111222817: caveolin-3-like [K12959]
* dock1 (111219899): dedicator of cytokinesis protein 1 [K13708]
* mad2l2 (111227622): mitotic spindle assembly checkpoint protein MAD2B [K13728]
* arhgap10 (111216714): Rho GTPase-activating protein 10 [K13736]
* cd2ap (111216298): CD2-associated protein [K13738]
* arhgef26 (111239161): Rho guanine nucleotide exchange factor 26 [K13744]
* 111227068: neuronal-specific septin-3-like isoform X1 [K16938]
* septin12 (111227961): septin-9-like isoform X1 [K16938]
* sept3 (111231509): neuronal-specific septin-3 isoform X1 [K16938]
* 111236310: neuronal-specific septin-3-like isoform X1 [K16938]
* 111226583: septin-8-A-like isoform X1 [K16939]
* septin6 (111232362): septin-6 isoform X1 [K16939]
* septin8a (111234486): septin-8-A [K16939]
* septin2 (111228830): septin-2B [K16942]
* zgc:63587 (111237710): septin-2 [K16942]
* actr2 (111227401): actin-related protein 2 [K17260]
* zgc:101810 (111235596): actin-related protein 2-like [K17260]
* actr2a (111237561): actin-related protein 2-A isoform X1 [K17260]
* shc2 (111232138): SHC-transforming protein 2 [K17447]
* shc3 (111234683): SHC-transforming protein 3 isoform X1 [K17448]
* shc4 (111238681): SHC-transforming protein 4 [K17449]
* 111218349: actin-related protein 3 [K18584]
* 111232655: actin-related protein 3 [K18584]
* actr3b (111236867): actin-related protein 3B-like [K18584]
* elmo2 (111221481): engulfment and cell motility protein 2 [K18985]
* elmo3 (111225174): engulfment and cell motility protein 3 [K19241]
* dnm2a (111226987): dynamin-2 isoform X1 [K23484; EC 3.6.5.5]
* 111229284: dynamin-2-like isoform X1 [K23484; EC 3.6.5.5]
* si:dkey-197j19.6 (111221628): wiskott-Aldrich syndrome protein homolog [K23612]
* waslb (111225061): neural Wiskott-Aldrich syndrome protein-like isoform X1 [K23612]
* wasla (111235999): neural Wiskott-Aldrich syndrome protein-like isoform X1 [K23612]
